Organism: Gossypium hirsutum
Source: MapMan bin assignment (PLAZA 5.0)

Genes assigned to this bin (7):
Gohir.A08G006700, Gohir.A09G141400, Gohir.A11G318500, Gohir.D07G154800, Gohir.D08G016900, Gohir.D09G133300, Gohir.D11G337700

MapMan bin: RNA processing > RNA surveillance > mRNA deadenylation-dependent decay > mRNA decapping complex > regulatory component DCP1
Identifier: 16.4.2.2.1
Parent bin: RNA processing > RNA surveillance > mRNA deadenylation-dependent decay > mRNA decapping complex
